Exchange/demand reaction in Alistipes finegoldii DSM 17242
Subsystem of AGORA2 Alistipes finegoldii DSM 17242, a genome-scale metabolic model of Alistipes finegoldii DSM 17242, version 2.01. It holds 140 reactions and 102 genes.

- ATP + H2O → ADP + H+ + phosphate in the cytosol. Demand for ATP, Cytosolic, no gene assigned.
- → DNA replication in the cytosol. DNA replication, encoded by g.27343.CDS.1849 and unknown genes and (g.27343.CDS.2628 or g.27343.CDS.1315 or g.27343.CDS.1894 or g.27343.CDS.1150 or g.27343.CDS.243 or g.27343.CDS.1429 or g.27343.CDS.2409 or g.27343.CDS.190) and g.27343.CDS.2968 and g.27343.CDS.2795 and g.27343.CDS.1805 and g.27343.CDS.969 and unknown gene and g.27343.CDS.1059 and g.27343.CDS.2791 and g.27343.CDS.843 and unknown gene and g.27343.CDS.2868 and g.27343.CDS.2865 and g.27343.CDS.1797 and g.27343.CDS.3107 and unknown gene and g.27343.CDS.3046 and (g.27343.CDS.158 or g.27343.CDS.2612) and g.27343.CDS.585.
- → Protein biosynthesis in the cytosol. Protein biosynthesis, encoded by g.27343.CDS.45 and g.27343.CDS.850 and g.27343.CDS.2931 and g.27343.CDS.693 and g.27343.CDS.991 and g.27343.CDS.3206 and g.27343.CDS.1840 and unknown genes and g.27343.CDS.2706 and g.27343.CDS.407 and g.27343.CDS.1616 and g.27343.CDS.1154 and g.27343.CDS.1995 and g.27343.CDS.977 and g.27343.CDS.3111 and g.27343.CDS.1869 and g.27343.CDS.739 and g.27343.CDS.2990 and g.27343.CDS.929 and g.27343.CDS.1662 and g.27343.CDS.2711 and g.27343.CDS.1670 and g.27343.CDS.2260 and g.27343.CDS.2433 and g.27343.CDS.1402 and g.27343.CDS.1014 and unknown gene and g.27343.CDS.1298 and g.27343.CDS.1815 and g.27343.CDS.1766 and g.27343.CDS.954 and unknown gene and g.27343.CDS.1252 and g.27343.CDS.2874 and unknown gene and g.27343.CDS.2395 and g.27343.CDS.2164 and g.27343.CDS.2641 and g.27343.CDS.142 and g.27343.CDS.14 and g.27343.CDS.1103 and g.27343.CDS.1691 and g.27343.CDS.1622 and g.27343.CDS.1759 and g.27343.CDS.2243 and g.27343.CDS.1431 and g.27343.CDS.1923 and g.27343.CDS.2170 and g.27343.CDS.1077 and g.27343.CDS.1464 and g.27343.CDS.1812 and g.27343.CDS.1822 and g.27343.CDS.1322 and g.27343.CDS.1468 and g.27343.CDS.2066 and g.27343.CDS.1857 and g.27343.CDS.986 and g.27343.CDS.2069 and g.27343.CDS.2754 and g.27343.CDS.1215 and g.27343.CDS.1167 and g.27343.CDS.1854 and g.27343.CDS.1692 and unknown gene and g.27343.CDS.259 and g.27343.CDS.1767 and g.27343.CDS.980 and g.27343.CDS.2362 and g.27343.CDS.1046 and g.27343.CDS.2445 and unknown genes and g.27343.CDS.1698 and g.27343.CDS.1667 and g.27343.CDS.950 and g.27343.CDS.1358.
- → RNA transcription in the cytosol. RNA transcription, encoded by g.27343.CDS.205 and unknown genes and g.27343.CDS.1748 and g.27343.CDS.780 and g.27343.CDS.77 and g.27343.CDS.2268 and g.27343.CDS.2666 and g.27343.CDS.1374 and g.27343.CDS.230 and unknown genes and g.27343.CDS.1880.
Boundary reactions, cytosol, both ways: 4,5-dihydroxy-2,3-pentanedione; Produced biomass.
Boundary reactions, cytosol, leaves the system: L-homocysteine; KDO(2)-lipid IV(A) with laurate.
Boundary reactions, extracellular space, both ways: meso-2,6-Diaminoheptanedioate; 2-Demethylmenaquinone 8; 4-Aminobutanoate; 7-Aminoclonazepam; chenodeoxycholate; Acetate; N-acetyl-D-glucosamine; Adenosine; Adenosylcobalamin; L-alanyl-L-aspartate; L-alanyl-L-glutamine; L-alanyl-L-glutamate; L-alanylglycine; L-alanyl-L-histidine; L-alanyl-L-leucine; L-alanyl-L-threonine; 7-Amino Nitrozepam; L-arabinose; Arbutin; Brivudine; (E)-5-(2-Bromovinyl)Uracil; calcium(2+); Cob(I)alamin; Cob(II)alamin; Cadmium; L-cysteinylglycine; Chloramphenicol; Cholate; Chloride; Carbon dioxide; Co2+; chromate; Cu2+; Cytidine; Clonazepam; 2-deoxyadenosine; Deoxycytidine; Gemcitabine; 2,2-Difluorodeoxyuridine; glycochenodeoxycholate; Deoxyguanosine; 1,4-Dihydroxy-2-naphthoate; Deoxyinosine; Deoxyuridine; Fe2+; Fe3+; Folate; Formate; D-Fructose; Fumarate; D-Galactose; galactitol; D-Galacturonate; D-Glucosamine; glycocholate; D-glucose; D-glucuronate; L-glutamate; Glycine; Glycyl-L-asparagine; Glycyl-L-aspartate; Glycerol 3-phosphate; Gly-Cys; Glycyl-L-glutamine; Glycyl-L-glutamate; Glycylleucine; Glycyl-L-methionine; Glycylphenylalanine; Glycylproline; Glycyl-L-tyrosine; Guanosine; Guanine; proton; Water; Hexadecanoate (n-C16:0); Hg2+; Indole; Inosine; potassium; D-lactate; Lactulose; L-lysine; Maltose; D-Mannose; mannotriose (beta-1,4); L-methionine; L-methionyl-L-alanine; magnesium; Mn2+; D-Mannitol; Menaquinone 8; Sodium; Nicotinate; Nitrosochloramphenicol; Ammonium; Nitrazepam, Benzalin, Neozepam; O2; octadecanoate (n-C18:0); Lead; L-phenylalanine; Protoheme; hydrogenphosphate; Diphosphate; Pyridoxamine; Pyridoxal; Pyridoxine; Ubiquinone-8; R406; R788 (Fostamatinib); L-Rhamnose; Salicin; D-glucitol; Siroheme; sulfate; Spermidine; Sorivudine; Stachyose; Succinate; Sucrose; Taurine; taurocholate; taurochenodeoxycholate; Thiamin; Thymidine; Trehalose; L-tryptophan; tetradecanoate (n-C14:0); uracil; Urea; Uridine; aldehydo-D-xylose; Zinc.

Genes: g.27343.CDS.1849, g.27343.CDS.2628, g.27343.CDS.1315, g.27343.CDS.1894, g.27343.CDS.1150, g.27343.CDS.243, g.27343.CDS.1429, g.27343.CDS.2409, g.27343.CDS.190, g.27343.CDS.2968, g.27343.CDS.2795, g.27343.CDS.1805, g.27343.CDS.969, g.27343.CDS.1059, g.27343.CDS.2791, g.27343.CDS.843, g.27343.CDS.2868, g.27343.CDS.2865, g.27343.CDS.1797, g.27343.CDS.3107, g.27343.CDS.3046, g.27343.CDS.158, g.27343.CDS.2612, g.27343.CDS.585, g.27343.CDS.45, g.27343.CDS.850, g.27343.CDS.2931, g.27343.CDS.693, g.27343.CDS.991, g.27343.CDS.3206, g.27343.CDS.1840, g.27343.CDS.2706, g.27343.CDS.407, g.27343.CDS.1616, g.27343.CDS.1154, g.27343.CDS.1995, g.27343.CDS.977, g.27343.CDS.3111, g.27343.CDS.1869, g.27343.CDS.739, g.27343.CDS.2990, g.27343.CDS.929, g.27343.CDS.1662, g.27343.CDS.2711, g.27343.CDS.1670, g.27343.CDS.2260, g.27343.CDS.2433, g.27343.CDS.1402, g.27343.CDS.1014, g.27343.CDS.1298, g.27343.CDS.1815, g.27343.CDS.1766, g.27343.CDS.954, g.27343.CDS.1252, g.27343.CDS.2874, g.27343.CDS.2395, g.27343.CDS.2164, g.27343.CDS.2641, g.27343.CDS.142, g.27343.CDS.14, g.27343.CDS.1103, g.27343.CDS.1691, g.27343.CDS.1622, g.27343.CDS.1759, g.27343.CDS.2243, g.27343.CDS.1431, g.27343.CDS.1923, g.27343.CDS.2170, g.27343.CDS.1077, g.27343.CDS.1464, g.27343.CDS.1812, g.27343.CDS.1822, g.27343.CDS.1322, g.27343.CDS.1468, g.27343.CDS.2066, g.27343.CDS.1857, g.27343.CDS.986, g.27343.CDS.2069, g.27343.CDS.2754, g.27343.CDS.1215, g.27343.CDS.1167, g.27343.CDS.1854, g.27343.CDS.1692, g.27343.CDS.259, g.27343.CDS.1767, g.27343.CDS.980, g.27343.CDS.2362, g.27343.CDS.1046, g.27343.CDS.2445, g.27343.CDS.1698, g.27343.CDS.1667, g.27343.CDS.950, g.27343.CDS.1358, g.27343.CDS.205, g.27343.CDS.1748, g.27343.CDS.780, g.27343.CDS.77, g.27343.CDS.2268, g.27343.CDS.2666, g.27343.CDS.1374, g.27343.CDS.230, g.27343.CDS.1880